A KEGG organism pathway
Organism: Stenotrophomonas maltophilia K279a (Prokaryotes > Bacteria > other Gammaproteobacteria > Stenotrophomonas)
Projected from a reference pathway through KEGG orthologs, so not all of it need apply to this organism.

[Reaction sequence 1]
(1) GTP => 2,5-Diamino-6-(5-phospho-D-ribosylamino)pyrimidin-4(3H)-one. GTP + 4 H2O <=> Formate + 2,5-Diamino-6-(5-phospho-D-ribosylamino)pyrimidin-4(3H)-one + 2 Orthophosphate (R00425, EC 3.5.4.25). Catalysed by GTP cyclohydrolase II: Smlt4168; 3,4-dihydroxy 2-butanone 4-phosphate synthase / GTP cyclohydrolase II: ribB (Smlt0728).
(2) 2,5-Diamino-6-(5-phospho-D-ribosylamino)pyrimidin-4(3H)-one => 5-Amino-6-(5'-phosphoribosylamino)uracil. 2,5-Diamino-6-(5-phospho-D-ribosylamino)pyrimidin-4(3H)-one + H2O <=> 5-Amino-6-(5'-phosphoribosylamino)uracil + Ammonia (R03459, EC 3.5.4.26). Catalysed by diaminohydroxyphosphoribosylaminopyrimidine deaminase / 5-amino-6-(5-phosphoribosylamino)uracil reductase: Smlt0723.
(3) 5-Amino-6-(5'-phosphoribosylamino)uracil => 5-Amino-6-(5'-phospho-D-ribitylamino)uracil. 5-Amino-6-(5'-phospho-D-ribitylamino)uracil + NADP+ <=> 5-Amino-6-(5'-phosphoribosylamino)uracil + NADPH + H+ (R03458, EC 1.1.1.193). Catalysed by diaminohydroxyphosphoribosylaminopyrimidine deaminase / 5-amino-6-(5-phosphoribosylamino)uracil reductase: Smlt0723.
(4) 5-Amino-6-(5'-phospho-D-ribitylamino)uracil => 5-Amino-6-(1-D-ribitylamino)uracil. 5-Amino-6-(5'-phospho-D-ribitylamino)uracil + H2O <=> 5-Amino-6-(1-D-ribitylamino)uracil + Orthophosphate (R07280, EC 3.1.3.104). Catalysed by FMN hydrolase / 5-amino-6-(5-phospho-D-ribitylamino)uracil phosphatase: Smlt0374.
(5) New starting compound: D-Ribulose 5-phosphate => L-3,4-Dihydroxybutan-2-one 4-phosphate. D-Ribulose 5-phosphate <=> L-3,4-Dihydroxybutan-2-one 4-phosphate + Formate (R07281, EC 4.1.99.12). Catalysed by 3,4-dihydroxy 2-butanone 4-phosphate synthase / GTP cyclohydrolase II: ribB.
(6) 5-Amino-6-(1-D-ribitylamino)uracil + L-3,4-Dihydroxybutan-2-one 4-phosphate => 6,7-Dimethyl-8-(D-ribityl)lumazine. 5-Amino-6-(1-D-ribitylamino)uracil + L-3,4-Dihydroxybutan-2-one 4-phosphate <=> 6,7-Dimethyl-8-(D-ribityl)lumazine + 2 H2O + Orthophosphate (R04457, EC 2.5.1.78). Catalysed by 6,7-dimethyl-8-ribityllumazine synthase: ribH (Smlt0729).
(7) 6,7-Dimethyl-8-(D-ribityl)lumazine => Riboflavin. 2 6,7-Dimethyl-8-(D-ribityl)lumazine <=> Riboflavin + 5-Amino-6-(1-D-ribitylamino)uracil (R00066, EC 2.5.1.9). Catalysed by riboflavin synthase: ribE (Smlt0727).
(8) Riboflavin => FMN. ATP + Riboflavin <=> ADP + FMN (R00549, EC 2.7.1.26). Catalysed by riboflavin kinase / FMN adenylyltransferase: ribF (Smlt1339).
(9) FMN => FAD. ATP + FMN <=> Diphosphate + FAD (R00161, EC 2.7.7.2). Catalysed by riboflavin kinase / FMN adenylyltransferase: ribF.

[Further reactions]
FMN => Riboflavin. FMN + H2O <=> Riboflavin + Orthophosphate (R00548, EC 3.1.3.102, 3.1.3.2). Catalysed by acid phosphatase (class A): Smlt0084; FMN hydrolase / 5-amino-6-(5-phospho-D-ribitylamino)uracil phosphatase: Smlt0374.
FMN => Reduced FMN. Reduced FMN + NADP+ <=> FMN + NADPH + H+ (R05706, EC 1.5.1.38). Catalysed by FMN reductase: msuE (Smlt2584), ssuE (Smlt2100).
Dimethylallyl diphosphate => Dimethylallyl phosphate. Dimethylallyl diphosphate + H2O <=> Dimethylallyl phosphate + Orthophosphate (R12896, EC 3.6.1.-). Catalysed by ADP-ribose diphosphatase: nudF (Smlt0847).

The pathway described above: Riboflavin metabolism - Stenotrophomonas maltophilia K279a
KEGG pathway sml00740
Class: Metabolism > Metabolism of cofactors and vitamins

[Modules complete in this genome]
Riboflavin biosynthesis, plants and bacteria, GTP => riboflavin/FMN/FAD (M00125)
